Tetrahydrofolate interconversion in Aphidius gifuensis

Class: One-carbon metabolism. Proteins placed by automatic annotation (unreviewed entries).

Member: glycine hydroxymethyltransferase (EC 2.1.2.1). Genes: HCN44_011462 (A0A834XXM3)
  (6R)-5,10-methylene-5,6,7,8-tetrahydrofolate + glycine + H2O = (6S)-5,6,7,8-tetrahydrofolate + L-serine [RHEA:15481]
Member: methenyltetrahydrofolate cyclohydrolase (EC 3.5.4.9); formate--tetrahydrofolate ligase (EC 6.3.4.3). Genes: HCN44_010734 (A0A834XR59)
  (6R)-5,10-methenyltetrahydrofolate + H2O = (6R)-10-formyltetrahydrofolate + H(+) [RHEA:23700]
  (6S)-5,6,7,8-tetrahydrofolate + formate + ATP = (6R)-10-formyltetrahydrofolate + ADP + phosphate [RHEA:20221]
